Ubiquinone and other terpenoid-quinone biosynthesis - Paenalkalicoccus suaedae
KEGG pathway psua00130
Organism: Paenalkalicoccus suaedae (Prokaryotes > Bacteria > Bacilli > Paenalkalicoccus)
The steps and any description are KEGG's general ones. This genome's genes are matched to them by orthology.
Class: Metabolism > Metabolism of cofactors and vitamins

Menaquinone biosynthesis, futalosine pathway (module M00930, partly present):
(1) Chorismate => 3-[(1-Carboxyvinyl)oxy]benzoate. Chorismate <=> 3-[(1-Carboxyvinyl)oxy]benzoate + H2O (R10666, EC 4.2.1.151). Catalysed by chorismate dehydratase: FLK61_30720.
(2) 3-[(1-Carboxyvinyl)oxy]benzoate => 6-Amino-6-deoxyfutalosine. S-Adenosyl-L-methionine + 3-[(1-Carboxyvinyl)oxy]benzoate + H2O <=> 6-Amino-6-deoxyfutalosine + L-Methionine + HCO3- (R10667, EC 2.5.1.120). Catalysed by aminodeoxyfutalosine synthase: mqnE (FLK61_36675).
(3) 6-Amino-6-deoxyfutalosine => Futalosine. Reaction R10695. No gene is listed for this step.
(4) Futalosine => Dehypoxanthine futalosine. Futalosine + H2O <=> Dehypoxanthine futalosine + Hypoxanthine (R08587, EC 3.2.2.26). Catalysed by futalosine hydrolase: FLK61_25365.
(5) Dehypoxanthine futalosine => Cyclic dehypoxanthine futalosine. Dehypoxanthine futalosine + S-Adenosyl-L-methionine <=> Cyclic dehypoxanthine futalosine + 5'-Deoxyadenosine + L-Methionine (R08588, EC 1.21.98.1). Catalysed by cyclic dehypoxanthinyl futalosine synthase: mqnC (FLK61_35740).
(6) Cyclic dehypoxanthine futalosine => 1,4-Dihydroxy-6-naphthoate. Cyclic dehypoxanthine futalosine <=> 1,4-Dihydroxy-6-naphthoate + Glycerone (R08589, EC 4.1.99.29). Catalysed by 5,8-dihydroxy-2-naphthoate synthase: FLK61_25370.

Further reactions:
* 4-Hydroxybenzoate + all-trans-Polyprenyl diphosphate => 4-Hydroxy-3-polyprenylbenzoate. all-trans-Polyprenyl diphosphate + 4-Hydroxybenzoate <=> 4-Hydroxy-3-polyprenylbenzoate + Diphosphate (R05000, EC 2.5.1.39). Catalysed by 4-hydroxybenzoate polyprenyltransferase: FLK61_30715.
* 2-Methoxy-6-all-trans-polyprenyl-1,4-benzoquinol => 5-Methoxy-2-methyl-3-(all-trans-polyprenyl)benzene-1,4-diol. S-Adenosyl-L-methionine + 2-Methoxy-6-all-trans-polyprenyl-1,4-benzoquinol <=> S-Adenosyl-L-homocysteine + 5-Methoxy-2-methyl-3-(all-trans-polyprenyl)benzene-1,4-diol (R09737, EC 2.1.1.201). Catalysed by demethylmenaquinone methyltransferase / 2-methoxy-6-polyprenyl-1,4-benzoquinol methylase: FLK61_30710.
* Demethylmenaquinol => Menaquinol. Demethylmenaquinol + S-Adenosyl-L-methionine <=> Menaquinol + S-Adenosyl-L-homocysteine (R09736, EC 2.1.1.163). Catalysed by demethylmenaquinone methyltransferase / 2-methoxy-6-polyprenyl-1,4-benzoquinol methylase: FLK61_30710.
* 4-Hydroxy-3-polyprenylbenzoate => 2-Polyprenylphenol. 2-Polyprenylphenol + CO2 <=> 4-Hydroxy-3-polyprenylbenzoate (R04985, EC 4.1.1.98). Catalysed by 4-hydroxy-3-polyprenylbenzoate decarboxylase: FLK61_40845; flavin prenyltransferase: FLK61_25250.
* Phylloquinone => Phylloquinol. Phylloquinone + NADH + H+ <=> Phylloquinol + NAD+ (R03816, EC 1.6.5.2). Catalysed by NAD(P)H dehydrogenase (quinone): wrbA (FLK61_28350); NAD(P)H dehydrogenase (quinone): FLK61_24340.
* Menaquinone => Menaquinol. Menaquinone + H+ + NADH <=> Menaquinol + NAD+ (R02964, EC 1.6.5.2). Catalysed by NAD(P)H dehydrogenase (quinone): wrbA; NAD(P)H dehydrogenase (quinone): FLK61_24340.
* 2-Polyprenyl-6-methoxy-1,4-benzoquinone + S-Adenosyl-L-methionine <=> 2-Polyprenyl-3-methyl-6-methoxy-1,4-benzoquinone + S-Adenosyl-L-homocysteine (R08774). Catalysed by demethylmenaquinone methyltransferase / 2-methoxy-6-polyprenyl-1,4-benzoquinol methylase: FLK61_30710.
